Organism: Rhizopus azygosporus. Proteins placed by automatic annotation (unreviewed entries).

Member. Genes: TEF3_4 (CU097_015331, A0A367KDD2)
  ATP + H2O = ADP + phosphate + H(+) [RHEA:13065]
Other members. Genes: TEF3_3 (CU097_014747, A0A367K2N0)

Pathway: polypeptide chain elongation (protein biosynthesis) in Rhizopus azygosporus.
